miR-615-3p (seed CCGAGCC)
Macaca mulatta, TargetScanHuman 8.0

Members: mml-miR-615-3p UCCGAGCCUGGGUCUCCCUCUU

Method: default predictions from seed matches in 3' UTRs; a lower score predicts stronger repression; sites lie in this species' sequence aligned to the human 3' UTR, and genes are matched by the human symbol

Cumulative weighted context++ score -0.4 or lower (8):
- ARFGAP1 (ADP ribosylation factor GTPase activating protein 1)
- BLOC1S1 (biogenesis of lysosomal organelles complex 1 subunit 1)
- LRRC73 (leucine rich repeat containing 73)
- MEF2A (myocyte enhancer factor 2A)
- SMARCE1 (SWI/SNF related, matrix associated, actin dependent regulator of chromatin, subfamily e, member 1)
- TLE2 (TLE family member 2, transcriptional corepressor)
- TM9SF2 (transmembrane 9 superfamily member 2)
- VAMP8 (vesicle associated membrane protein 8)

Score from -0.4 to -0.2 (6):
- FBXW2 (F-box and WD repeat domain containing 2)
- KATNIP (katanin interacting protein)
- MAPT (microtubule associated protein tau)
- MYLK2 (myosin light chain kinase 2)
- PSMD11 (proteasome 26S subunit, non-ATPase 11)
- RNF220 (ring finger protein 220)

Score weaker than -0.2, or not scored (3):
- NACC2 (NACC family member 2)
- GBX2 (gastrulation brain homeobox 2)
- IGF2 (insulin like growth factor 2)
